Cobalamine/B12 biosynthesis in Allochromatium vinosum DSM 180

Genome GCF_000025485.1 (Gammaproteobacteria); 18 of 24 orthologous groups present.

- CysG, Uroporphyrinogen-III C-methyltransferase (COG0007; EC 2.1.1.107): ALVIN_RS12970 (WP_012971776.1, 473 aa)
  uroporphyrinogen III + 2 S-adenosyl-L-methionine = precorrin-2 + 2 S-adenosyl-L-homocysteine + H(+)
- CobF, Precorrin-2 methylase (COG2243; EC 2.1.1.130): ALVIN_RS11090 (WP_012971416.1, 257 aa)
  precorrin-2 + S-adenosyl-L-methionine = precorrin-3A + S-adenosyl-L-homocysteine + H(+)
- CobJ, Precorrin-3B methylase (COG1010; EC 2.1.1.131): ALVIN_RS17950 (WP_317623707.1, 267 aa)
  precorrin-3B + S-adenosyl-L-methionine = precorrin-4 + S-adenosyl-L-homocysteine + 3 H(+)
- CobM, Precorrin-4 methylase (COG2875; EC 2.1.1.133;EC 2.1.1.271): ALVIN_RS05370 (WP_012970298.1, 269 aa)
  precorrin-4 + S-adenosyl-L-methionine = precorrin-5 + S-adenosyl-L-homocysteine; Co-precorrin-4 + S-adenosyl-L-methionine = Co-precorrin-5A + S-adenosyl-L-homocysteine + H(+)
- CobK, Precorrin-6x reductase (COG2099; EC 1.3.1.54): ALVIN_RS05345 (WP_012970293.1, 266 aa)
  precorrin-6B + NADP(+) = precorrin-6A + NADPH + 2 H(+)
- CobL, Precorrin-6B methylase 1 (COG2241; EC 2.1.1.132): ALVIN_RS09005 (WP_050750368.1, 414 aa)
  precorrin-6B + 2 S-adenosyl-L-methionine = precorrin-8X + 2 S-adenosyl-L-homocysteine + CO2 + 3 H(+)
- CobL, Precorrin-6B methylase 2 (COG2242; EC 2.1.1.132): ALVIN_RS09005 (WP_050750368.1, 414 aa), ALVIN_RS09780 (WP_012971164.1, 711 aa)
  precorrin-6B + 2 S-adenosyl-L-methionine = precorrin-8X + 2 S-adenosyl-L-homocysteine + CO2 + 3 H(+)
- CobH, Precorrin-8X methylmutase CbiC/CobH (COG2082; EC 5.4.99.61): ALVIN_RS05335 (WP_012970291.1, 208 aa)
  precorrin-8X + 3 H(+) = hydrogenobyrinate
- CobB, Cobyrinic acid a,c-diamide synthase (COG1797; EC 6.3.5.9;EC6.3.5.11): ALVIN_RS06240 (WP_012970476.1, 458 aa), ALVIN_RS09020 (WP_012971017.1, 434 aa)
  hydrogenobyrinate + 2 L-glutamine + 2 ATP + 2 H2O = hydrogenobyrinate a,c-diamide + 2 L-glutamate + 2 ADP + 2 phosphate + 2 H(+); cob(II)yrinate + 2 L-glutamine + 2 ATP + 2 H2O = cob(II)yrinate a,c diamide + 2 L-glutamate + 2 ADP + 2 phosphate + 2 H(+)
- CobN, Cobalamin biosynthesis protein CobN, Mg-chelatase (COG1429; EC 6.6.1.2): ALVIN_RS13175 (WP_012971817.1, 1244 aa)
  hydrogenobyrinate a,c-diamide + Co(2+) + ATP + H2O = cob(II)yrinate a,c diamide + ADP + phosphate + 5 H(+)
- CobQ, Cobyric acid synthase (COG1492; EC 6.3.5.10): ALVIN_RS11080 (WP_012971414.1, 522 aa)
  adenosylcob(III)yrinate a,c-diamide + 4 L-glutamine + 4 ATP + 4 H2O = adenosylcob(III)yrate + 4 L-glutamate + 4 ADP + 4 phosphate + 4 H(+)
- CbiB, Cobalamin biosynthesis protein CobD/CbiB (COG1270; EC 6.3.1.10): ALVIN_RS05380 (WP_190275530.1, 316 aa)
  (1) (R)-1-aminopropan-2-yl phosphate + adenosylcob(III)yrate + ATP = adenosylcob(III)inamide phosphate + ADP + phosphate + H(+). (2) (R)-1-aminopropan-2-ol + adenosylcob(III)yrate + ATP = adenosylcob(III)inamide + ADP + phosphate + H(+)
- CobU, Adenosyl cobinamide kinase/adenosyl cobinamide phosphate guanylyltransferase (COG2087; EC 2.7.7.62;EC 2.7.1.156): ALVIN_RS09075 (WP_012971027.1, 186 aa)
  adenosylcob(III)inamide phosphate + GTP + H(+) = adenosylcob(III)inamide-GDP + diphosphate; (1) adenosylcob(III)inamide + GTP = adenosylcob(III)inamide phosphate + GDP + H(+). (2) adenosylcob(III)inamide + ATP = adenosylcob(III)inamide phosphate + ADP + H(+)
- CobS, Cobalamin synthase CobS (adenosylcobinamide-GDP ribazoletransferase) (COG0368; EC 2.7.8.26): ALVIN_RS04205 (WP_012970071.1, 250 aa)
  (1) alpha-ribazole + adenosylcob(III)inamide-GDP = adenosylcob(III)alamin + GMP + H(+). (2) alpha-ribazole 5'-phosphate + adenosylcob(III)inamide-GDP = adenosylcob(III)alamin 5'-phosphate + GMP + H(+)
- SirB, Sirohydrochlorin ferrochelatase (COG2138; EC 4.99.1.3): ALVIN_RS10660 (WP_012971332.1, 270 aa)
  (1) Co-sirohydrochlorin + 2 H(+) = sirohydrochlorin + Co(2+). (2) Co-precorrin-2 + 3 H(+) = precorrin-2 + Co(2+)
- CbiG, Cobalt-precorrin 5A hydrolase (COG2073; EC 3.7.1.12): ALVIN_RS09035 (WP_012971020.1, 132 aa)
  Co-precorrin-5A + H2O = Co-precorrin-5B + acetaldehyde + H(+)
- CobT, NaMN:DMB phosphoribosyltransferase (COG2038; EC 2.4.2.21): ALVIN_RS04215 (WP_012970073.1, 351 aa)
  5,6-dimethylbenzimidazole + nicotinate beta-D-ribonucleotide = alpha-ribazole 5'-phosphate + nicotinate + H(+)
- CbiZ, Adenosylcobinamide hydrolase (COG1865; EC 3.5.1.90): ALVIN_RS05375 (WP_012970299.1, 408 aa)
  adenosylcob(III)inamide + H2O = (R)-1-aminopropan-2-ol + adenosylcob(III)yrate
Not found in this genome: CobT2 (COG4547), BtuR (COG2109), PduO (COG2096), CobY (COG2266), CbiK (COG4822), CbiD (COG1903)
